1,4-dihydroxy-2-naphthoate biosynthesis in Natrarchaeobaculum aegyptiacum

Class: Quinol/quinone metabolism. Proteins placed by automatic annotation (unreviewed entries).

Sub-pathway: 1,4-dihydroxy-2-naphthoate from chorismate
Step 2 of 7: 2-succinyl-5-enolpyruvyl-6-hydroxy-3-cyclohexene-1-carboxylic-acid synthase (EC 2.2.1.9). Genes: menD (B1756_18645, A0A2Z2HWC1)
  isochorismate + 2-oxoglutarate + H(+) = 5-enolpyruvoyl-6-hydroxy-2-succinyl-cyclohex-3-ene-1-carboxylate + CO2 [RHEA:25593]
Step 4 of 7: o-succinylbenzoate synthase (EC 4.2.1.113). Genes: menC (B1756_18600, A0A2Z2HW97)
  (1R,6R)-6-hydroxy-2-succinyl-cyclohexa-2,4-diene-1-carboxylate = 2-succinylbenzoate + H2O [RHEA:10196]
Step 6 of 7: 1,4-dihydroxy-2-naphthoyl-CoA synthase (EC 4.1.3.36). Genes: menB (B1756_18635, A0A2Z2I319)
  2-succinylbenzoyl-CoA + H(+) = 1,4-dihydroxy-2-naphthoyl-CoA + H2O [RHEA:26562]
